Organism: Tarenaya hassleriana
Source: SpiderflowerCyc enzyme list, placed on PMN pathways by enzyme name (computationally predicted pathway/genome database)

Steps:
1. H2O + agmatine => ammonium + N-carbamoylputrescine (EC 3.5.3.12)
   enzyme: agmatine deaminase, encoded by LOC104819389
2. 2 H+ + N-carbamoylputrescine + H2O => putrescine + CO2 + ammonium (EC 3.5.1.53)
   enzyme: N-carbamoylputrescine amidohydrolase, encoded by LOC104800525, LOC104826428
3. S-adenosyl-L-methionine + H+ => S-adenosyl 3-(methylsulfanyl)propylamine + CO2 (EC 4.1.1.50)
   enzyme: S-adenosylmethionine decarboxylase, encoded by LOC104818828, LOC104820958, LOC104802737, LOC104802999, LOC104805231
4. putrescine + S-adenosyl 3-(methylsulfanyl)propylamine => H+ + spermidine + S-methyl-5'-thioadenosine (EC 2.5.1.16)
   enzyme: spermidine synthase, encoded by LOC104816459, LOC104822135, LOC104822962, LOC104800298, LOC104811928
5. spermidine + S-adenosyl 3-(methylsulfanyl)propylamine => H+ + spermine + S-methyl-5'-thioadenosine (EC 2.5.1.22)
   enzyme: spermine synthase, encoded by LOC104811216, LOC104800298, LOC104811928
   follows step 3

Genes (14): LOC104819389, LOC104800525, LOC104826428, LOC104818828, LOC104820958, LOC104802737, LOC104802999, LOC104805231, LOC104816459, LOC104822135, LOC104822962, LOC104800298, LOC104811928, LOC104811216

This is the pathway superpathway of polyamine biosynthesis

Identifier: PWYQT-94
Pathway class: Amide, Amidine, Amine, and Polyamine Biosynthesis
Sub-pathways: spermine biosynthesis; spermidine biosynthesis I
Linked pathways: L-arginine -> urea cycle -> L-arginine biosynthesis II (acetyl cycle)
Evidence in the reference record: computational

Summary (from the reference record of this pathway):
General Information: The polyamines (the most common of which are putrescine, spermidine and spermine) are a group of positively charged organic polycations that are involved in many biological processes, including binding to nucleic acids, stabilizing membranes, and stimulating several enzymes. In plants, polyamines have been involved in senescence and morphogenesis [PMID 11537482]. Their specific molecular functions in vivo are however not yet fully understood. putrescine and spermidine are found in all life forms, and spermine is found mostly in eukaryotes. putrescine is formed from L-arginine by arginine decarboxylase (ADC) (this pathway or, putatively, via putrescine biosynthesis I). [Note: putrescine can also be formed directly from L-ornithine by ornithine decarboxylase (ODC; EC 4.1.1.7). However, it has been shown in the literature that Arabidopsis thaliana most likely lacks enzymes catalyzing reaction EC 4.1.1.17 [PMID 11576438] (but is present in other plant species).] There are two flavors of the ADC pathway. In both cases L-arginine is first converted to agmatine by a biosynthetic arginine decarboxylase. However, in enterobacteria and mycobacteria agmatine is converted directly to putrescine by the enzyme agmatinase (this pathway), while in higher plants, Pseudomonas spp., Aeromonas spp., and lactic bacteria, agmatine is first hydrolyzed by agmatine deiminase into N-carbamoylputrescine and ammonia, and putrescine is formed by removal of the ureido group from N-carbamoylputrescine by the enzyme N-carbamoylputrescine amidohydrolase (this pathway). spermidine and spermine are formed by the addition of a propylamine moiety to putrescine and spermidine, catalyzed by aminopropyltransferases termed spermidine and spermine synthase, respectively. The propylamine group is transferred from S-adenosyl 3-(methylthio)propylamine, which is produced by the action of the pyruvoyl-containing enzyme adenosylmethionine decarboxylase. The other product of the aminopropyltransferase reaction is S-methyl-5'-thioadenosine (MTA), which is recycled back to L-methionine. Although, in Arabidopsis, several enzyme have been predicted to have agmanitase activity, allowing the direct conversion of agmatine into putrescine, their activity remains to be confirmed.
